Organism: Actinopolymorpha singaporensis DSM 22024, genome GCF_900104745.1 (Actinomycetota); 6 of 8 orthologous groups of one pathway present.

- PdxB, 4-phosphoerythronate dehydrogenase (COG1052; EC 1.1.1.290): BLU27_RS11295 (WP_092653065.1, 345 aa)
  4-phospho-D-erythronate + NAD(+) = (R)-3-hydroxy-2-oxo-4-phosphooxybutanoate + NADH + H(+)
- dxs, Deoxyxylulose-5-phosphate synthase (COG1154; EC 2.2.1.7): BLU27_RS15845 (WP_157728565.1, 338 aa), BLU27_RS19585 (WP_092655124.1, 639 aa)
  D-glyceraldehyde 3-phosphate + pyruvate + H(+) = 1-deoxy-D-xylulose 5-phosphate + CO2
- pdxA, 4-hydroxy-L-threonine phosphate dehydrogenase PdxA (COG1995; EC 1.1.1.262): BLU27_RS25605 (WP_092656156.1, 333 aa)
  4-(phosphooxy)-L-threonine + NAD(+) = 3-amino-2-oxopropyl phosphate + CO2 + NADH
- pdxH, Pyridoxine/pyridoxamine 5'-phosphate oxidase (COG0259; EC 1.4.3.5): BLU27_RS01530 (WP_092649859.1, 277 aa)
  (1) pyridoxamine 5'-phosphate + O2 + H2O = pyridoxal 5'-phosphate + H2O2 + NH4(+). (2) pyridoxine 5'-phosphate + O2 = pyridoxal 5'-phosphate + H2O2
- SNZ1, Pyridoxal 5'-phosphate synthase subunit PdxS (COG0214; EC 4.3.3.6): BLU27_RS19905 (WP_092655178.1, 311 aa)
  aldehydo-D-ribose 5-phosphate + D-glyceraldehyde 3-phosphate + L-glutamine = pyridoxal 5'-phosphate + L-glutamate + phosphate + 3 H2O + H(+)
- SNZ2, Pyridoxal 5'-phosphate synthase subunit PdxT (glutamine amidotransferase) (COG0311; EC 4.3.3.6): BLU27_RS19910 (WP_092655179.1, 204 aa)
  aldehydo-D-ribose 5-phosphate + D-glyceraldehyde 3-phosphate + L-glutamine = pyridoxal 5'-phosphate + L-glutamate + phosphate + 3 H2O + H(+)
Not found in this genome: pdxJ (COG0854), pdxK (COG2240)

Pathway or system: Pyridoxal phosphate biosynthesis.
